Molybdopterin biosynthesis in Pterocles gutturalis

Class: Cofactor biosynthesis. Proteins placed by automatic annotation (unreviewed entries).

Member: molybdopterin molybdotransferase (EC 2.10.1.1); molybdopterin adenylyltransferase (EC 2.7.7.75). Genes: N339_00752 (A0A093CIF5)
  adenylyl-molybdopterin + molybdate = Mo-molybdopterin + AMP + H(+) [RHEA:35047]
  molybdopterin + ATP + H(+) = adenylyl-molybdopterin + diphosphate [RHEA:31331]
Member: cyclic pyranopterin monophosphate synthase (EC 4.6.1.17); GTP 3',8-cyclase (EC 4.1.99.22). Genes: N339_06273 (A0A093C4T0)
  (8S)-3',8-cyclo-7,8-dihydroguanosine 5'-triphosphate = cyclic pyranopterin phosphate + diphosphate [RHEA:49580]
  GTP + AH2 + S-adenosyl-L-methionine = (8S)-3',8-cyclo-7,8-dihydroguanosine 5'-triphosphate + 5'-deoxyadenosine + L-methionine + A + H(+) [RHEA:49576]
Other members. Genes: N339_06274 (A0A093E8Y4)
